Polypeptide chain elongation in Nocardioides jishulii

Class: Protein biosynthesis. Proteins placed by automatic annotation (unreviewed entries).

Other members. Genes: efp (FC770_07565, A0A4U2YQQ0)
